Organism: Durio zibethinus
Source: MapMan bin assignment (PLAZA 5.0)

Genes assigned to this bin (2):
- Duzib068G0467
- Duzib084G0647

MapMan bin: Vesicle trafficking > post-Golgi trafficking > vesicle tethering > GARP/EARP complexes > component VPS53/HIT1
Identifier: 22.3.4.8.3
Parent bin: Vesicle trafficking > post-Golgi trafficking > vesicle tethering > GARP/EARP complexes
